DTDP-L-rhamnose biosynthesis in Oxynema acuminatum PCC 6304

Class: Carbohydrate biosynthesis. Proteins placed by automatic annotation (unreviewed entries).

Member: dTDP-4-dehydrorhamnose 3,5-epimerase (EC 5.1.3.13). Genes: Oscil6304_0536 (K9TBP5), Oscil6304_0517 (K9TCY6)
  dTDP-4-dehydro-6-deoxy-alpha-D-glucose = dTDP-4-dehydro-beta-L-rhamnose [RHEA:16969]
Other members. Genes: Oscil6304_0516 (K9TBM5), Oscil6304_1454 (K9TGK6)
